Fatty acid biosynthesis in Youngiibacter fragilis 232.1

Class: Lipid metabolism. Proteins placed by automatic annotation (unreviewed entries).

Member: beta-ketoacyl-[acyl-carrier-protein] synthase III (EC 2.3.1.180); branched-chain beta-ketoacyl-[acyl-carrier-protein] synthase (EC 2.3.1.300). Genes: fabH (T472_0212930, V7I1Z0), fabH (T472_0211215, V7I6L8)
  malonyl-[ACP] + acetyl-CoA + H(+) = 3-oxobutanoyl-[ACP] + CO2 + CoA [RHEA:12080]
  2-methylpropanoyl-CoA + malonyl-[ACP] + H(+) = 4-methyl-3-oxopentanoyl-[ACP] + CO2 + CoA [RHEA:42268]
  3-methylbutanoyl-CoA + malonyl-[ACP] + H(+) = 5-methyl-3-oxohexanoyl-[ACP] + CO2 + CoA [RHEA:42272]
  (2S)-2-methylbutanoyl-CoA + malonyl-[ACP] + H(+) = (4S)-4-methyl-3-oxohexanoyl-[ACP] + CO2 + CoA [RHEA:42276]
Member: 3-oxoacyl-[acyl-carrier-protein] reductase (EC 1.1.1.100). Genes: T472_0216970 (V7I2D6), T472_0212910 (V7I4N3), T472_0204525 (V7I7D9), T472_0203890 (V7I7R5), T472_0202745 (V7IA39)
  a (3R)-hydroxyacyl-[ACP] + NADP(+) = a 3-oxoacyl-[ACP] + NADPH + H(+) [RHEA:17397]
Member: beta-ketoacyl-[acyl-carrier-protein] synthase I (EC 2.3.1.41); beta-ketoacyl-[acyl-carrier-protein] synthase II (EC 2.3.1.179). Genes: T472_0212905 (V7I1Y5)
  a fatty acyl-[ACP] + malonyl-[ACP] + H(+) = a 3-oxoacyl-[ACP] + holo-[ACP] + CO2 [RHEA:22836]
  (9Z)-hexadecenoyl-[ACP] + malonyl-[ACP] + H(+) = 3-oxo-(11Z)-octadecenoyl-[ACP] + holo-[ACP] + CO2 [RHEA:55040]
Other members. Genes: T472_0212900 (V7I4Y6), acpP (T472_0212925, V7I4Z0), acpP (T472_0203410, V7I9P6)
